MapMan bin: Protein modification > cysteine disulfide formation > apoplast > atypical quiescin sulfhydryl oxidase (QSOX)
Species: Sequoiadendron giganteum
Database: MapMan bin assignment (PLAZA 5.0)
Identifier: 18.12.4.1
Parent bin: Protein modification > cysteine disulfide formation > apoplast

Genes assigned to this bin (2):
- SEGI_30172
- SEGI_01615
